One subsystem of EMBL GEMs Mobilibacterium timonense Marseille P3194, a genome-scale metabolic model of Mobilibacterium timonense Marseille P3194: 3 reactions.
The model file names no subsystems; reactions are grouped by the subsystem or pathway that their identifiers have in BiGG, VMH, KEGG or MetaCyc, so a group may be only a fragment of its pathway.

1. Dihydroneopterin aldolase
   Dihydroneopterin → Glycolaldehyde + 2 Amino 4 hydroxy 6 hydroxymethyl 7 8 dihydropteridine  (cytosol)

2. Dihydropteroate synthase
   4-Aminobenzoate + 2 Amino 4 hydroxy 6 hydroxymethyl 7 8 dihydropteridine → Dihydropteroate + H2O  (cytosol)

3. PABB, EC 2.6.1.85
   Chorismate + Ammonium → 4-amino-4-deoxychorismate + H2O  (cytosol)

Subsystem: Folate biosynthesis